Organism: Oryza sativa Indica Group. Proteins placed by automatic annotation (unreviewed entries).

Member: L-gulonolactone oxidase (EC 1.1.3.8). Genes: OsI_03321 (A2WTX2), OsI_05664 (A2X0C5), OsI_12269 (A2XIK8), OsI_15499 (A2XS99), OsI_15502 (A2XSA0), OsI_27592 (A2YQM4), OsI_05665 (B8AGY4), OsI_29902 (B8B8T5)
  L-gulono-1,4-lactone + O2 = L-ascorbate + H2O2 + H(+) [RHEA:32363]
Other members. Genes: OsI_35074 (B8BJ24), OsI_37417 (B8BLZ5)

Pathway: L-ascorbate biosynthesis (cofactor biosynthesis) in Oryza sativa Indica Group.
